Fatty acid beta-oxidation in Colletotrichum musicola

Class: Lipid metabolism. Proteins placed by automatic annotation (unreviewed entries).

Member: enoyl-CoA hydratase 2 (EC 4.2.1.119); (3R)-hydroxyacyl-CoA dehydrogenase (EC 1.1.1.n12). Genes: CMUS01_07654 (A0A8H6KGK3)
  a (3R)-3-hydroxyacyl-CoA = a (2E)-enoyl-CoA + H2O [RHEA:26526]
  a (3R)-3-hydroxyacyl-CoA + NAD(+) = a 3-oxoacyl-CoA + NADH + H(+) [RHEA:32711]
Other members. Genes: CMUS01_00330 (A0A8H6NYW7)
